Adrenergic signaling in cardiomyocytes - Geospiza fortis (medium ground-finch)
KEGG pathway gfr04261
Organism: Geospiza fortis (medium ground-finch) (Eukaryotes > Animals > Birds > Passeriformes)
Projected from a reference pathway through KEGG orthologs, so not all of it need apply to this organism.
Class: Organismal Systems > Circulatory system

Cardiac myocytes express at least six subtypes of adrenergic receptor (AR) which include three subtypes of beta-AR (beta-1, beta-2, beta-3) and three subtypes of the alpha-1-AR (alpha-1A, alpha-1B, and alpha-1C). In the human heart the beta-1-AR is the pre- dominate receptor. Acute sympathetic stimulation of cardiac beta-1-ARs induces positive inotropic and chronotropic effects, the most effective mechanism to acutely increase output of the heart, by coupling to Gs, formation of cAMP by adenylyl cyclase (AC), and PKA- dependent phosphorylation of various target proteins (e.g., ryanodine receptor [RyR]; phospholamban [PLB], troponin I [TnI], and the L-type Ca2+ channel [LTCC]). Chronic beta-1-AR stimulation is detrimental and induces cardiomyocyte hypertrophy and apoptosis. beta-2-AR coupled to Gs exerts a proapoptotic action as well as beta-1-AR, while beta-2-AR coupled to Gi exerts an antiapoptotic action.

Interactions and regulation (reference wiring, genes placed by orthology)
- L-Noradrenaline activates ADRB1 and ADRB2.
- ADRB1 activates GNAS.
- GNAS activates ADCY1 group (ADCY1, ADCY2, ADCY5, ADCY6, ADCY7, ADCY8, ADCY9).
- ADCY1 group activates RAPGEF3/RAPGEF4.
- RAPGEF3/RAPGEF4 activates MAPK11 group (MAPK11, MAPK13, MAPK12, MAPK14).
- ADRB2 activates GNAS and GNAI2/GNAI1/GNAI3.
- GNAI2/GNAI1/GNAI3 activates MAPK1 and PIK3CG/PIK3R5/PIK3R6.
- PIK3CG/PIK3R5/PIK3R6 activates AKT1/AKT3.
- L-Adrenaline activates ADRB1 and ADRB2.
- Isoproterenol activates ADRB1 and ADRB2.
- KCNK2 binds POPDC1/POPDC2/POPDC3.
- 3',5'-Cyclic AMP activates PRKACB and POPDC1/POPDC2/POPDC3.
- PRKACB activates ATP1A1 group (ATP1A1, ATP1B3, ATP1B1, ATP1B4, FXYD2), SLC9A1, KCNQ1/KCNE1/102038559 [KCNQ1], ATP2B1/ATP2B2/ATP2B4, SLC8A1/SLC8A3, SCN5A/SCN4B/102041347 [SCN5A], CACNA1D group (CACNA1D, CACNA1S, CACNB2, CACNB3, CACNB4, CACNA2D1, CACNA2D2, CACNA2D3, CACNA2D4, CACNG1, CACNG2, CACNG3, CACNG4, CACNG5, 102031898 [CACNA1C]), RYR2, PLN and CREB1 group (CREB1, ATF2, ATF4, CREB3L1, CREB3L2, CREB3L3, CREB3, CREB5) by phosphorylation.
- PLN binds ATP2A3/ATP2A2.
- PPP2CA group (PPP2CA, PPP2CB, PPP2R2C, PPP2R2D, PPP2R2B, PPP2R2A, PPP2R3B, PPP2R3A, PPP2R3C, PPP2R5C, PPP2R5D, PPP2R5E, PPP2R5A) inhibits CACNA1D group and RYR2 by dephosphorylation.
- Calcium cation activates CALML4 group (CALML4, CALM2, CALM1, 102044755 [CALM]) and RYR2.
- CALML4 group activates CAMK2D group (CAMK2D, CAMK2G, CAMK2A, CAMK2B).
- CAMK2D group activates SCN5A/SCN4B/102041347 [SCN5A], CACNA1D group and RYR2 by phosphorylation.
- PPP1CB/PPP1CA/PPP1CC inhibits CACNA1D group and RYR2 by dephosphorylation.
- Calcium cation binds TNNC1.
- TNNC1 binds TNNT2.
- TNNT2 dissociates from ACTC1.
- ACTC1 binds MYL2 group (MYL2, MYL3, MYL4, 102040228 [MYH6_7], 102041027 [MYH6_7]).
- PPP1CB/PPP1CA/PPP1CC activates PLN by dephosphorylation.
- CREM inhibits BCL2 and CREB1 group.
- L-Noradrenaline activates ADRA1A/ADRA1B/ADRA1D.
- ADRA1A/ADRA1B/ADRA1D activates GNAQ/102038435 [GNAQ].
- GNAQ/102038435 [GNAQ] activates PLCB4/PLCB1/PLCB2.
- PLCB4/PLCB1/PLCB2 activates Diacylglycerol and D-myo-Inositol 1,4,5-trisphosphate.
- Diacylglycerol activates PRKCA.
- PRKCA activates MAPK1.
- MAPK1 activates RPS6KA5.
- RPS6KA5 activates CREB1 group by phosphorylation.
- L-Adrenaline activates ADRA1A/ADRA1B/ADRA1D.
- AGT/102041540 [AGT] activates AGTR1/AGTR2.
- AGTR1/AGTR2 activates GNAQ/102038435 [GNAQ].
- TPM1 group (TPM1, TPM2, TPM3, TPM4) binds ACTC1.
- Calcium cation activates PRKCA.

Genes
- ADRB1 (102034437): adrenoceptor beta 1 [K04141]
- ADRB2 (102034502): adrenoceptor beta 2 [K04142]
- GNAS (102041915): GNAS complex locus [K04632]
- ADCY1 (102040399): adenylate cyclase 1 [K08041; EC 4.6.1.1]
- ADCY2 (102038853): adenylate cyclase 2 [K08042; EC 4.6.1.1]
- ADCY5 (102031760): adenylate cyclase 5 [K08045; EC 4.6.1.1]
- ADCY6 (102033025): adenylate cyclase 6 [K08046; EC 4.6.1.1]
- ADCY7 (102043194): adenylate cyclase 7 [K08047; EC 4.6.1.1]
- ADCY8 (102037430): adenylate cyclase 8 [K08048; EC 4.6.1.1]
- ADCY9 (102043312): adenylate cyclase 9 [K08049; EC 4.6.1.1]
- POPDC1 (102040734): blood vessel epicardial substance [K21108]
- POPDC2 (102036802): popeye domain containing 2 [K26206]
- POPDC3 (102041522): popeye domain containing 3 [K26207]
- KCNK2 (102039165): potassium two pore domain channel subfamily K member 2 [K04913]
- PRKACB (102039982): protein kinase cAMP-activated catalytic subunit beta [K04345; EC 2.7.11.11]
- ATP1A1 (102036467): ATPase Na+/K+ transporting subunit alpha 1 [K01539; EC 7.2.2.13]
- ATP1B3 (102031729): ATPase Na+/K+ transporting subunit beta 3 [K01540]
- ATP1B1 (102031771): ATPase Na+/K+ transporting subunit beta 1 [K01540]
- ATP1B4 (102038722): ATPase Na+/K+ transporting family member beta 4 [K01540]
- FXYD2 (106631970): FXYD domain containing ion transport regulator 2 [K01538]
- SLC9A1 (102032850): solute carrier family 9 member A1 [K05742]
- 102038559: potassium voltage-gated channel subfamily KQT member 1-like [K04926]
- KCNQ1 (102043489): potassium voltage-gated channel subfamily Q member 1 [K04926]
- KCNE1 (102043151): potassium voltage-gated channel subfamily E regulatory subunit 1 [K04894]
- ATP2B1 (102034786): ATPase plasma membrane Ca2+ transporting 1 [K05850; EC 7.2.2.10]
- ATP2B2 (102036839): ATPase plasma membrane Ca2+ transporting 2 [K05850; EC 7.2.2.10]
- ATP2B4 (102041326): ATPase plasma membrane Ca2+ transporting 4 [K05850; EC 7.2.2.10]
- SLC8A1 (102036956): solute carrier family 8 member A1 [K05849]
- SLC8A3 (102043721): solute carrier family 8 member A3 [K05849]
- 102041347: sodium channel protein type 5 subunit alpha-like [K04838]
- SCN5A (102045246): sodium channel protein type 5 subunit alpha [K04838]
- SCN4B (102033566): sodium voltage-gated channel beta subunit 4 [K04848]
- 102031898: voltage-dependent L-type calcium channel subunit alpha-1C-like [K04850]
- CACNA1D (102035179): calcium voltage-gated channel subunit alpha1 D [K04851]
- CACNA1S (102037957): calcium voltage-gated channel subunit alpha1 S [K04857]
- CACNB2 (102038997): calcium voltage-gated channel auxiliary subunit beta 2 [K04863]
- CACNB3 (102033186): calcium voltage-gated channel auxiliary subunit beta 3 [K04864]
- CACNB4 (102035820): calcium voltage-gated channel auxiliary subunit beta 4 [K04865]
- CACNA2D1 (102042376): calcium voltage-gated channel auxiliary subunit alpha2delta 1 [K04858]
- CACNA2D2 (102043893): calcium voltage-gated channel auxiliary subunit alpha2delta 2 [K04859]
- CACNA2D3 (102037102): calcium voltage-gated channel auxiliary subunit alpha2delta 3 [K04860]
- CACNA2D4 (102035174): calcium voltage-gated channel auxiliary subunit alpha2delta 4 [K04861]
- CACNG1 (102039314): calcium voltage-gated channel auxiliary subunit gamma 1 [K04866]
- CACNG2 (102032944): calcium voltage-gated channel auxiliary subunit gamma 2 [K04867]
- CACNG3 (102042082): calcium voltage-gated channel auxiliary subunit gamma 3 [K04868]
- CACNG4 (102043314): calcium voltage-gated channel auxiliary subunit gamma 4 [K04869]
- CACNG5 (102039488): calcium voltage-gated channel auxiliary subunit gamma 5 [K04870]
- CALML4 (102033217): calmodulin like 4 [K02183]
- CALM2 (102036454): calmodulin 2 [K02183]
- CALM1 (102040647): calmodulin 1 [K02183]
- 102044755: calmodulin, striated muscle [K02183]
- CAMK2D (102031855): calcium/calmodulin-dependent protein kinase type II delta chain [K04515; EC 2.7.11.17]
- CAMK2G (102036854): calcium/calmodulin dependent protein kinase II gamma [K04515; EC 2.7.11.17]
- CAMK2A (102040653): calcium/calmodulin dependent protein kinase II alpha [K04515; EC 2.7.11.17]
- CAMK2B (102041076): calcium/calmodulin dependent protein kinase II beta [K04515; EC 2.7.11.17]
- RYR2 (102039305): ryanodine receptor 2 [K04962]
- PPP2CA (102036925): protein phosphatase 2 catalytic subunit alpha [K04382; EC 3.1.3.16]
- PPP2CB (102042538): protein phosphatase 2 catalytic subunit beta [K04382; EC 3.1.3.16]
- PPP2R2C (102032631): protein phosphatase 2 regulatory subunit Bgamma [K04354]
- PPP2R2D (102036955): protein phosphatase 2 regulatory subunit Bdelta [K04354]
- PPP2R2B (102037872): protein phosphatase 2 regulatory subunit Bbeta [K04354]
- PPP2R2A (102043663): protein phosphatase 2 regulatory subunit Balpha [K04354]
- PPP2R3B (102034729): protein phosphatase 2 regulatory subunit B''beta [K11583]
- PPP2R3A (102039942): protein phosphatase 2 regulatory subunit B''alpha [K11583]
- PPP2R3C (102042276): protein phosphatase 2 regulatory subunit B''gamma [K11583]
- PPP2R5C (102031820): protein phosphatase 2 regulatory subunit B'gamma [K11584]
- PPP2R5D (102035456): protein phosphatase 2 regulatory subunit B'delta [K11584]
- PPP2R5E (102039573): protein phosphatase 2 regulatory subunit B'epsilon [K11584]
- PPP2R5A (102041034): protein phosphatase 2 regulatory subunit B'alpha [K11584]
- PPP1CB (102032151): protein phosphatase 1 catalytic subunit beta [K06269; EC 3.1.3.16]
- PPP1CA (102039437): serine/threonine-protein phosphatase PP1-alpha catalytic subunit [K06269; EC 3.1.3.16]
- PPP1CC (102042078): protein phosphatase 1 catalytic subunit gamma [K06269; EC 3.1.3.16]
- TNNC1 (102032946): troponin C1, slow skeletal and cardiac type [K05865]
- TNNT2 (102043814): troponin T2, cardiac type [K12045]
- TPM1 (102043859): tropomyosin 1 (alpha) [K10373]
- TPM2 (102044317): tropomyosin 2 (beta) [K10374]
- TPM3 (102032139): tropomyosin 3 [K09290]
- TPM4 (102043502): tropomyosin 4 [K10375]
- ACTC1 (102038037): actin, alpha, cardiac muscle 1 [K12314]
- 102040228: myosin-7 [K17751]
- 102041027: myosin-6-like [K17751]
- MYL2 (102032391): myosin light chain 2 [K10351]
- MYL3 (102037456): myosin light chain 3 [K12749]
- MYL4 (102031521): myosin light chain 4 [K12750]
- PLN (102040651): phospholamban [K05852]
- ATP2A3 (102043665): ATPase sarcoplasmic/endoplasmic reticulum Ca2+ transporting 3 [K05853; EC 7.2.2.10]
- ATP2A2 (102044239): ATPase sarcoplasmic/endoplasmic reticulum Ca2+ transporting 2 [K05853; EC 7.2.2.10]
- AGT (102037997): angiotensinogen [K09821]
- 102041540: angiotensinogen-like [K09821]
- AGTR1 (102033965): type-1 angiotensin II receptor [K04166]
- AGTR2 (102037311): angiotensin II receptor type 2 [K04167]
- ADRA1A (102044365): adrenoceptor alpha 1A [K04135]
- ADRA1B (102036518): adrenoceptor alpha 1B [K04136]
- ADRA1D (102036899): adrenoceptor alpha 1D [K04137]
- 102038435: guanine nucleotide-binding protein G(q) subunit alpha-like [K04634]
- GNAQ (102041444): G protein subunit alpha q [K04634]
- PLCB4 (102031336): phospholipase C beta 4 [K05858; EC 3.1.4.11]
- PLCB1 (102037268): phospholipase C beta 1 [K05858; EC 3.1.4.11]
- PLCB2 (102045029): phospholipase C beta 2 [K05858; EC 3.1.4.11]
- PRKCA (102043485): protein kinase C alpha [K02677; EC 2.7.11.13]
- MAPK1 (102043401): mitogen-activated protein kinase 1 [K04371; EC 2.7.11.24]
- RPS6KA5 (102033196): ribosomal protein S6 kinase A5 [K04445; EC 2.7.11.1]
- CREB1 (102042770): cAMP responsive element binding protein 1 [K05870]
- ATF2 (102034606): activating transcription factor 2 [K04450]
- ATF4 (102036875): activating transcription factor 4 [K04374]
- CREB3L1 (102032931): cAMP responsive element binding protein 3 like 1 [K09048]
- CREB3L2 (102037565): cAMP responsive element binding protein 3 like 2 [K09048]
- CREB3L3 (102040985): cAMP responsive element binding protein 3 like 3 [K09048]
- CREB3 (102041988): cAMP responsive element binding protein 3 [K09048]
- CREB5 (102044631): cAMP responsive element binding protein 5 [K09047]
- CREM (102031853): cAMP responsive element modulator [K09052]
- BCL2 (102032008): BCL2, apoptosis regulator [K02161]
- RAPGEF3 (102039560): Rap guanine nucleotide exchange factor 3 [K08014]
- RAPGEF4 (102033413): Rap guanine nucleotide exchange factor 4 [K04351]
- MAPK11 (102038787): mitogen-activated protein kinase 11 [K04441; EC 2.7.11.24]
- MAPK13 (102042160): mitogen-activated protein kinase 13 [K04441; EC 2.7.11.24]
- MAPK12 (102043521): mitogen-activated protein kinase 12 [K04441; EC 2.7.11.24]
- MAPK14 (102044158): mitogen-activated protein kinase 14 [K04441; EC 2.7.11.24]
- GNAI2 (102034568): G protein subunit alpha i2 [K04630]
- GNAI1 (102042928): guanine nucleotide-binding protein G(i) subunit alpha-1 [K04630]
- GNAI3 (102045421): G protein subunit alpha i3 [K04630]
- PIK3CG (102044692): phosphatidylinositol-4,5-bisphosphate 3-kinase catalytic subunit gamma [K21289; EC 2.7.1.153]
- PIK3R5 (102042317): phosphoinositide-3-kinase regulatory subunit 5 [K21290]
- PIK3R6 (102042485): phosphoinositide-3-kinase regulatory subunit 6 [K21290]
- AKT1 (102036745): AKT serine/threonine kinase 1 [K04456; EC 2.7.11.1]
- AKT3 (102036791): AKT serine/threonine kinase 3 [K04456; EC 2.7.11.1]
